Organism: Spirodela polyrhiza
Source: MapMan bin assignment (PLAZA 5.0)

Genes assigned to this bin (1):
- Spipo5G0015300

MapMan bin: Cellular respiration > tricarboxylic acid cycle > citrate synthase
Identifier: 2.3.1
Parent bin: Cellular respiration > tricarboxylic acid cycle
